# ABC transporters - Halapricum salinum
KEGG pathway hsn02010
Organism: Halapricum salinum (Prokaryotes > Archaea > Methanobacteriota > Halapricum)
Derived from the reference map by orthology, which does not show that the pathway is active here.
Class: Environmental Information Processing > Membrane transport

[Interactions and regulation (reference wiring, genes placed by orthology)]
Orthophosphate is linked to the complex of pstB + pstA/DV733_05335 [pstA] + pstC + DV733_05325 [pstS]/DV733_10280 [pstS] (relation type not given).
Molybdate/Tungstate is linked to the complex of DV733_01865 [wtpB] + DV733_01860 [wtpA] (relation type not given).
Orthophosphoric monoester is linked to the complex of DV733_06655 [phnC] + DV733_06660 [phnE] + DV733_06650 [phnD] (relation type not given).
Thiamine is linked to the complex of DV733_08550 [thiQ] + DV733_08545 [thiP] + DV733_08540 [thiB] (relation type not given).
Fe3+ is linked to the complex of DV733_00410 [afuC]/DV733_05140 [afuC] + DV733_00415 [afuB]/DV733_05150 [afuB] + DV733_00420 [afuA]/DV733_05145 [afuA] (relation type not given).
Maltose/Maltodextrin is linked to DV733_09000 [msmX]/DV733_10565 [msmX]/DV733_15480 [msmX] (relation type not given).
Galactose oligosaccharide/Cyclomaltodextrin/Maltodextrin is linked to the complex of DV733_09000 [msmX]/DV733_10565 [msmX]/DV733_15480 [msmX] + DV733_09015 [ganQ] + DV733_09010 [ganP] + DV733_08920 [cycB]/DV733_08930 [cycB]/DV733_09005 [cycB] (relation type not given).
L-Valine/L-Leucine/L-Isoleucine is linked to the complex of DV733_16595 [livF] + DV733_16590 [livG] + DV733_16605 [livM] + DV733_16600 [livH] + DV733_16585 [livK] (relation type not given).
Melibiose/Raffinose/Isomaltotriose is linked to DV733_09000 [msmX]/DV733_10565 [msmX]/DV733_15480 [msmX] (relation type not given).
Mannitol/D-Sorbitol is linked to DV733_09000 [msmX]/DV733_10565 [msmX]/DV733_15480 [msmX] (relation type not given).
Sucrose/Maltose/alpha,alpha-Trehalose is linked to DV733_09000 [msmX]/DV733_10565 [msmX]/DV733_15480 [msmX] (relation type not given).
alpha,alpha-Trehalose/Maltose is linked to the complex of DV733_10570 [thuG] + DV733_10575 [thuF] + DV733_10580 [thuE] (relation type not given).
Cellobiose is linked to DV733_09000 [msmX]/DV733_10565 [msmX]/DV733_15480 [msmX] (relation type not given).
alpha-1,5-L-Arabinobiose/alpha-1,5-L-Arabinotriose/alpha-1,5-L-Arabinotetraose is linked to DV733_09000 [msmX]/DV733_10565 [msmX]/DV733_15480 [msmX] (relation type not given).
Chitobiose is linked to DV733_09000 [msmX]/DV733_10565 [msmX]/DV733_15480 [msmX] (relation type not given).
D-Glucose/D-Mannose is linked to the complex of DV733_09000 [msmX]/DV733_10565 [msmX]/DV733_15480 [msmX] + DV733_15485 [gtsC] + DV733_15490 [gtsB] + DV733_08380 [gtsA]/DV733_15495 [gtsA]/DV733_02395 [gtsA] (relation type not given).
Zinc cation is linked to the complex of DV733_07180 [znuC] + DV733_07185 [znuB] + DV733_07175 [znuA] (relation type not given).
Cobalt ion is linked to the complex of cbiQ + DV733_07820 [cbiM] + DV733_07835 [cbiO] (relation type not given).
Nickel is linked to the complex of cbiQ + DV733_07820 [cbiM] + DV733_07835 [cbiO] (relation type not given).
Biotin is linked to the complex of DV733_08785 [bioN] + DV733_08780 [bioM] + DV733_08775 [bioY] (relation type not given).
Biotin is linked to DV733_08775 [bioY] (relation type not given).

[Genes]
DV733_01860: extracellular solute-binding protein [K15495]
DV733_01865: ABC transporter permease subunit [K15496]
DV733_00420: extracellular solute-binding protein [K02012]
DV733_05145: hypothetical protein [K02012]
DV733_00415: iron ABC transporter permease [K02011]
DV733_05150: iron ABC transporter permease [K02011]
DV733_00410: ABC transporter ATP-binding protein [K02010; EC 7.2.2.7]
DV733_05140: ABC transporter ATP-binding protein [K02010; EC 7.2.2.7]
DV733_08540: thiamine ABC transporter substrate-binding protein [K02064]
DV733_08545: iron ABC transporter permease [K02063]
DV733_08550: ABC transporter ATP-binding protein [K02062; EC 7.6.2.15]
DV733_09000: sn-glycerol-3-phosphate ABC transporter ATP-binding protein UgpC [K10112; EC 7.5.2.-]
DV733_10565: ABC transporter ATP-binding protein [K10112; EC 7.5.2.-]
DV733_15480: ABC transporter ATP-binding protein [K10112; EC 7.5.2.-]
DV733_08920: extracellular solute-binding protein [K15770]
DV733_08930: extracellular solute-binding protein [K15770]
DV733_09005: extracellular solute-binding protein [K15770]
DV733_09010: sugar ABC transporter permease [K15771]
DV733_09015: ABC transporter permease subunit [K15772]
DV733_10580: extracellular solute-binding protein [K10236]
DV733_10575: sugar ABC transporter permease [K10237]
DV733_10570: carbohydrate ABC transporter permease [K10238]
DV733_08380: carbohydrate ABC transporter substrate-binding protein [K17315]
DV733_15495: carbohydrate ABC transporter substrate-binding protein [K17315]
DV733_02395: extracellular solute-binding protein [K17315]
DV733_15490: sugar ABC transporter permease [K17316]
DV733_15485: carbohydrate ABC transporter permease [K17317]
DV733_05325: phosphate ABC transporter substrate-binding protein [K02040]
DV733_10280: phosphate ABC transporter substrate-binding protein [K02040]
pstC (DV733_05330): phosphate ABC transporter permease subunit PstC [K02037]
pstC (DV733_10285): phosphate ABC transporter permease subunit PstC [K02037]
DV733_05335: phosphate ABC transporter permease PstA [K02038]
pstA (DV733_10290): phosphate ABC transporter permease PtsA [K02038]
pstB (DV733_05340): phosphate ABC transporter ATP-binding protein [K02036; EC 7.3.2.1]
pstB (DV733_10295): phosphate ABC transporter ATP-binding protein [K02036; EC 7.3.2.1]
DV733_06650: phosphate ABC transporter substrate-binding protein [K02044]
DV733_06660: ABC transporter permease subunit [K02042]
DV733_06655: phosphonate ABC transporter ATP-binding protein [K02041; EC 7.3.2.2]
DV733_16585: ABC transporter substrate-binding protein [K01999]
DV733_16600: branched-chain amino acid ABC transporter permease [K01997]
DV733_16605: branched-chain amino acid ABC transporter permease [K01998]
DV733_16590: ABC transporter ATP-binding protein [K01995]
DV733_16595: ABC transporter ATP-binding protein [K01996]
DV733_07175: zinc ABC transporter substrate-binding protein [K09815]
DV733_07185: metal ABC transporter permease [K09816]
DV733_07180: metal ABC transporter ATP-binding protein [K09817; EC 7.2.2.20]
DV733_07820: cobalt ABC transporter permease [K02007]
cbiQ (DV733_07830): cobalt ECF transporter T component CbiQ [K02008]
DV733_07835: ATP-binding cassette domain-containing protein [K02006]
DV733_08775: biotin transporter BioY [K03523]
DV733_08785: energy-coupling factor transporter transmembrane protein EcfT [K16783]
DV733_08780: ABC transporter ATP-binding protein [K16784; EC 7.6.2.-]
DV733_11215: ABC transporter ATP-binding protein [K11085; EC 7.5.2.6]
